Protein modification > dephosphorylation > serine/threonine protein phosphatase superfamily > PPP Fe-Zn-dependent phosphatase families > PP6 phosphatase
Chondrus crispus, MapMan bin assignment (Mercator4 X4, Ensembl Plants 39)

Identifier: 18.10.1.1.5
Parent bin: Protein modification > dephosphorylation > serine/threonine protein phosphatase superfamily > PPP Fe-Zn-dependent phosphatase families

Genes assigned to this bin (1):
- CHC_T00009328001 (probable serine/threonine protein phosphatase)
